Tetrahydrofolate interconversion in Rhizobium etli CFN 42

Class: One-carbon metabolism. Proteins placed by automatic annotation (unreviewed entries).

Member: methylenetetrahydrofolate reductase (NADH) (EC 1.5.1.54); methylenetetrahydrofolate reductase [NAD(P)H] (EC 1.5.1.20). Genes: metF (RHE_CH02871, Q2K697)
  (6S)-5-methyl-5,6,7,8-tetrahydrofolate + NAD(+) = (6R)-5,10-methylene-5,6,7,8-tetrahydrofolate + NADH + H(+) [RHEA:19821]
